Calvin cycle in Yoonia sediminilitoris

Class: Carbohydrate biosynthesis. Proteins placed by automatic annotation (unreviewed entries).

Other members. Genes: C8N45_106147 (A0A2T6KG28)
